Pathway: Pinene, camphor and geraniol degradation - Colwellia sp. PAMC 21821
KEGG pathway colw00907
Organism: Colwellia sp. PAMC 21821 (Prokaryotes > Bacteria > other Gammaproteobacteria > Colwellia)
Projected from a reference pathway through KEGG orthologs, so not all of it need apply to this organism.
Class: Metabolism > Metabolism of terpenoids and polyketides

Reactions:
* 3-Hydroxy-3-(4-methylpent-3-en-1-yl)glutaryl-CoA => 7-Methyl-3-oxo-6-octenoyl-CoA. 3-Hydroxy-3-(4-methylpent-3-en-1-yl)glutaryl-CoA <=> 7-Methyl-3-oxo-6-octenoyl-CoA + Acetate (R08090, EC 4.1.3.4). Catalysed by hydroxymethylglutaryl-CoA lyase: A3Q33_15535.
* 7-Methyl-3-oxo-6-octenoyl-CoA => 5-Methylhex-4-enoyl-CoA. 7-Methyl-3-oxo-6-octenoyl-CoA + CoA <=> 5-Methylhex-4-enoyl-CoA + Acetyl-CoA (R08091, EC 2.3.1.16). Catalysed by acetyl-CoA acyltransferase: fadA (A3Q33_11010).
* (2E)-5-Methylhexa-2,4-dienoyl-CoA => 3-Hydroxy-5-methylhex-4-enoyl-CoA. (2E)-5-Methylhexa-2,4-dienoyl-CoA + H2O <=> 3-Hydroxy-5-methylhex-4-enoyl-CoA (R08093, EC 4.2.1.17). Catalysed by enoyl-CoA hydratase: A3Q33_04025, A3Q33_18785; 3-hydroxyacyl-CoA dehydrogenase / enoyl-CoA hydratase / 3-hydroxybutyryl-CoA epimerase: fadJ (A3Q33_04095); 3-hydroxyacyl-CoA dehydrogenase / enoyl-CoA hydratase / 3-hydroxybutyryl-CoA epimerase / enoyl-CoA isomerase: fadB (A3Q33_11005).
* 3-Hydroxy-5-methylhex-4-enoyl-CoA => 5-Methyl-3-oxo-4-hexenoyl-CoA. 3-Hydroxy-5-methylhex-4-enoyl-CoA + NAD+ <=> 5-Methyl-3-oxo-4-hexenoyl-CoA + NADH + H+ (R08094, EC 1.1.1.35). Catalysed by 3-hydroxyacyl-CoA dehydrogenase / enoyl-CoA hydratase / 3-hydroxybutyryl-CoA epimerase: fadJ; 3-hydroxyacyl-CoA dehydrogenase / enoyl-CoA hydratase / 3-hydroxybutyryl-CoA epimerase / enoyl-CoA isomerase: fadB.
* 5-Methyl-3-oxo-4-hexenoyl-CoA => 3-Methylcrotonyl-CoA. 5-Methyl-3-oxo-4-hexenoyl-CoA + CoA <=> 3-Methylcrotonyl-CoA + Acetyl-CoA (R08095, EC 2.3.1.16). Catalysed by acetyl-CoA acyltransferase: fadA.
* cis-2-Methyl-5-isopropylhexa-2,5-dienoyl-CoA => 3-Hydroxy-2,6-dimethyl-5-methylene-heptanoyl-CoA. cis-2-Methyl-5-isopropylhexa-2,5-dienoyl-CoA + H2O <=> 3-Hydroxy-2,6-dimethyl-5-methylene-heptanoyl-CoA (R06411, EC 4.2.1.17). Catalysed by enoyl-CoA hydratase: A3Q33_04025, A3Q33_18785; 3-hydroxyacyl-CoA dehydrogenase / enoyl-CoA hydratase / 3-hydroxybutyryl-CoA epimerase: fadJ; 3-hydroxyacyl-CoA dehydrogenase / enoyl-CoA hydratase / 3-hydroxybutyryl-CoA epimerase / enoyl-CoA isomerase: fadB.
* trans-2-Methyl-5-isopropylhexa-2,5-dienoyl-CoA => 3-Hydroxy-2,6-dimethyl-5-methylene-heptanoyl-CoA. trans-2-Methyl-5-isopropylhexa-2,5-dienoyl-CoA + H2O <=> 3-Hydroxy-2,6-dimethyl-5-methylene-heptanoyl-CoA (R06412, EC 4.2.1.17). Catalysed by enoyl-CoA hydratase: A3Q33_04025, A3Q33_18785; 3-hydroxyacyl-CoA dehydrogenase / enoyl-CoA hydratase / 3-hydroxybutyryl-CoA epimerase: fadJ; 3-hydroxyacyl-CoA dehydrogenase / enoyl-CoA hydratase / 3-hydroxybutyryl-CoA epimerase / enoyl-CoA isomerase: fadB.
